MapMan bin: Chromatin organisation > post-translational histone modification > histone lysine methylation > histone methylation reader activities > histone H3K36 methylation reader (EML)
Species: Oryza alta
Database: MapMan bin assignment (PLAZA 5.0)
Identifier: 12.3.3.9.2
Parent bin: Chromatin organisation > post-translational histone modification > histone lysine methylation > histone methylation reader activities

Genes assigned to this bin (7):
GWHGAZTO050530 GWHGAZTO095901 GWHGAZTO047929 GWHGAZTO052064 GWHGAZTO094566 GWHGAZTO098493 GWHGAZTO097017
